Biotin metabolism - Polistes canadensis
KEGG pathway pcf00780
Organism: Polistes canadensis (Eukaryotes > Animals > Insects > Hymenoptera)
Projected from a reference pathway through KEGG orthologs, so not all of it need apply to this organism.
Class: Metabolism > Metabolism of cofactors and vitamins

Biotin (vitamin H or vitamin B7) is the essential cofactor of biotin-dependent carboxylases, such as pyruvate carboxylase and acetyl-CoA carboxylase. Mammals cannot synthesize biotin, while in bacteria, fungi, and plants it is synthesized from pimelate thioester through different pathways. In E. coli and many organisms, pimelate thioester is derived from malonyl-ACP. The pathway starts with the methylation to malonyl-ACP methyl ester, followed by the fatty acid chain elongation cycle to form pimeloyl-ACP methyl ester, which is then demethylated to form pimeloyl-ACP. Pimeloyl-ACP is converted to biotin through the final four steps in the biotin bicyclic ring assembly, which are conserved among biotin-producing organisms. In B. subtilis, biotin is derived from pimeloyl-ACP formed by oxidative cleavage of long-chain acyl-ACPs. Some bacteria synthesize biotin from pimeloyl-CoA derived from pimelate. Biotin is covalently attached to biotin-dependent carboxylase by biotin protein ligase, also known as holocarboxylase synthase in mammals, to form an active holocarboxylase. After degradation of the biotinylated carboxylase into biocytin, it is further degraded by biotinidase to release free biotin, which is recycled in holocarboxylase synthesis. Biotin is catabolized by beta-oxidation of the valeric acid side chain or oxidation of sulfur in the heterocyclic ring.

Reactions:
- Malonyl-[acp] methyl ester => 3-Ketoglutaryl-[acp] methyl ester. Malonyl-[acp] methyl ester + Malonyl-[acyl-carrier protein] <=> 3-Ketoglutaryl-[acp] methyl ester + CO2 + Acyl-carrier protein (R10115, EC 2.3.1.179). Catalysed by 3-oxoacyl-[acyl-carrier-protein] synthase II: 106793129, 106792864.
- Glutaryl-[acp] methyl ester => 3-Ketopimeloyl-[acp] methyl ester. Glutaryl-[acp] methyl ester + Malonyl-[acyl-carrier protein] <=> 3-Ketopimeloyl-[acp] methyl ester + CO2 + Acyl-carrier protein (R10119, EC 2.3.1.179). Catalysed by 3-oxoacyl-[acyl-carrier-protein] synthase II: 106793129, 106792864.
- Biotin => Biotinyl-5'-AMP. ATP + Biotin <=> Diphosphate + Biotinyl-5'-AMP (R01074, EC 6.3.4.10, 6.3.4.11, 6.3.4.15, 6.3.4.9). Catalysed by biotin---protein ligase: Hcs (106785970).
- Biotinyl-5'-AMP => Holo-[carboxylase]. Biotinyl-5'-AMP + Apo-[carboxylase] <=> AMP + Holo-[carboxylase] (R05145, EC 6.3.4.10, 6.3.4.11, 6.3.4.15, 6.3.4.9). Catalysed by biotin---protein ligase: Hcs.

Compounds on the reference map, across all species:
L-Lysine; Urea; Biotin; 7,8-Diaminononanoate; Pimeloyl-CoA; 8-Amino-7-oxononanoate; Malonyl-[acyl-carrier protein]; Biotinyl-CoA; Dethiobiotin; Pimelate; Biocytin; Biotinyl-5'-AMP; Holo-[carboxylase]; Malonyl-[acp] methyl ester; Pimeloyl-[acyl-carrier protein]; Pimeloyl-[acyl-carrier protein] methyl ester; 3-Ketoglutaryl-[acp] methyl ester; 3-Hydroxyglutaryl-[acp] methyl ester; Enoylglutaryl-[acp] methyl ester; Glutaryl-[acp] methyl ester; 3-Ketopimeloyl-[acp] methyl ester; 3-Hydroxypimeloyl-[acp] methyl ester; Enoylpimeloyl-[acp] methyl ester; Bisnorbiotin; Tetranorbiotin; Biotin sulfoxide; Biotin sulfone; Long-chain acyl-[acyl-carrier protein]; 8-Amino-7-(carboxyamino)nonanoate

Related pathways:
- Fatty acid biosynthesis; Lysine degradation
